Selenocysteinyl-tRNA(Sec) biosynthesis in Ureibacillus acetophenoni

Class: Aminoacyl-tRNA biosynthesis. Proteins placed by automatic annotation (unreviewed entries).

Sub-pathway: L-seryl-tRNA(Sec) from L-serine and tRNA(Sec)
Step 1 of 1: serine--tRNA ligase (EC 6.1.1.11). Genes: serS (SAMN05877842_1228, A0A285URW2)
  tRNA(Ser) + L-serine + ATP = L-seryl-tRNA(Ser) + AMP + diphosphate + H(+) [RHEA:12292]
  tRNA(Sec) + L-serine + ATP = L-seryl-tRNA(Sec) + AMP + diphosphate + H(+) [RHEA:42580]
